# Protein translocation > nucleus

Organism: Lotus japonicus
Source: MapMan bin assignment (PLAZA 5.0)

Protein translocation > nucleus > nucleocytoplasmic transport (71):
- Lj3g0027683
- Lj5g0011313
- Lj3g0017626
- Lj4g0011106
- Lj1g0020261
- Lj4g0004363
- Lj5g0018736
- Lj1g0005148
- Lj5g0010430
- Lj4g0022536
- Lj5g0009221
- Lj1g0021376
- Lj2g0012532
- Lj2g0021055
- Lj4g0010019
- Lj5g0016415
- Lj3g0025487
- Lj5g0000254
- Lj3g0009405
- Lj3g0000801
- Lj1g0011638
- Lj1g0014296
- Lj6g0018721
- Lj4g0009479
- Lj6g0015972
- Lj1g0005822
- Lj4g0013757
- Lj6g0007906
- Lj1g0012703
- Lj1g0002117
- Lj3g0016310
- Lj1g0001172
- Lj1g0014898
- Lj5g0003348
- Lj6g0024518
- Lj2g0002950
- Lj6g0022000
- Lj3g0009807
- Lj5g0011654
- Lj1g0027952
- Lj1g0026570
- Lj3g0018129
- Lj4g0005973
- Lj5g0019010
- LjContig00081g0020682
- Lj2g0006235
- Lj4g0023904
- Lj4g0003142
- Lj2g0010475
- Lj1g0025069
- Lj3g0013293
- Lj1g0019061
- Lj3g0001115
- Lj6g0015522
- LjContig00222g0023231
- LjContig00081g0016683
- Lj3g0012795
- Lj1g0002000
- Lj5g0024818
- Lj3g0010641
- Lj1g0009878
- Lj3g0003786
- Lj3g0004011
- LjContig00312_ERROPOS870357g0017789
- Lj2g0007459
- Lj1g0019142
- Lj5g0014962
- Lj3g0009617
- Lj6g0026631
- Lj1g0020171
- Lj1g0011724

Identifier: 23.5
Parent bin: Protein translocation
Child terms with annotated genes: Protein translocation > nucleus > nucleocytoplasmic transport (71)
